AGORA2 Klebsiella pneumoniae ERR2221118: Cell wall biosynthesis
Organism: Klebsiella pneumoniae ERR2221118
37 reactions and 25 genes.
Reactions are grouped by the subsystem they have in other AGORA2 strains.

1. Ethanolamine ammonia-lyase (ETHAAL), EC 4.3.1.7
   Ethanolamine -> Acetaldehyde + Ammonium  (cytoplasm)
   Genes: ERR2221118.contigs.RAST.CDS.3335 or ERR2221118.contigs.RAST.CDS.1996 or ERR2221118.contigs.RAST.CDS.3336 or ERR2221118.contigs.RAST.CDS.1995
   Rhea 15316; KEGG R00749; MetaNetX MNXR97968

2. glucosamine-1-phosphate N-acetyltransferase (G1PACT), EC 2.3.1.157
   Acetyl-CoA + D-Glucosamine 1-phosphate -> N-Acetyl-D-glucosamine 1-phosphate + Coenzyme A + proton  (cytoplasm)
   Genes: ERR2221118.contigs.RAST.CDS.3638 and ERR2221118.contigs.RAST.CDS.3638
   MetaNetX MNXR2417

3. glutamine synthetase (uaaAgld) (GLNSP1), EC 6.3.1.2
   ATP + Ammonium + Undecaprenyl-diphospho-N-acetylmuramoyl-(N-acetylglucosamine)-L-alanyl-D-glutamyl-L-lysyl-D-alanyl-D-alanine -> ADP + proton + hydrogenphosphate + Undecaprenyl-diphospho-N-acetylmuramoyl-(N-acetylglucosamine)-L-alanyl-D-glutaminyl-L-lysyl-D-alanyl-D-alanine  (cytoplasm)
   Genes: ERR2221118.contigs.RAST.CDS.1493
   MetaNetX MNXR83019

4. Hexadecanoyl(palmitoyl)-glycerol-3-phosphate O-acyltransferase (HDG3PACT)
   Glycerol 3-phosphate + fa6coa,Iso-C16:0 CoA Isohexadecanoyl-CoA <-> 1-hexadecanoyl-sn-glycerol 3-phosphate + Coenzyme A  (cytoplasm)
   Genes: ERR2221118.contigs.RAST.CDS.1595 or (ERR2221118.contigs.RAST.CDS.4143 and ERR2221118.contigs.RAST.CDS.2260)
   MetaNetX MNXR80496

5. phosphoglucosamine mutase (PGAMT), EC 5.4.2.10
   D-Glucosamine 1-phosphate <-> D-Glucosamine 6-phosphate  (cytoplasm)
   Genes: ERR2221118.contigs.RAST.CDS.3981
   MetaNetX MNXR4183

6. Stearoyl-glycerol-3-phosphate O-acyltransferase (SGAT)
   Glycerol 3-phosphate + Stearoyl-CoA (n-C18:0CoA) -> 1-octadecanoyl-sn-glycerol 3-phosphate + Coenzyme A  (cytoplasm)
   Genes: ERR2221118.contigs.RAST.CDS.1595 or (ERR2221118.contigs.RAST.CDS.2260 and ERR2221118.contigs.RAST.CDS.4143)
   MetaNetX MNXR92341

7. Tetradecanoyl-CoA(myristoyl)-glycerol-3-phosphate O-acyltransferase (TDG3PACT)
   Glycerol 3-phosphate + Tetradecanoyl-CoA (n-C14:0CoA) <-> 1-tetradecanoyl-sn-glycerol 3-phosphate + Coenzyme A  (cytoplasm)
   Genes: ERR2221118.contigs.RAST.CDS.1595 or (ERR2221118.contigs.RAST.CDS.2260 and ERR2221118.contigs.RAST.CDS.4143)
   MetaNetX MNXR28660

8. dTDP-4-amino-4,6-dideoxy-D-glucose transaminase (TDPAGTA), EC 2.6.1.59
   dTDP-4-dehydro-6-deoxy-alpha-D-glucose(2-) + L-glutamate -> 2-Oxoglutarate + dTDP-4-amino-4,6-dideoxy-D-galactose  (cytoplasm)
   Genes: ERR2221118.contigs.RAST.CDS.4081
   MetaNetX MNXR76035

9. dTDP-4-amino-4,6-dideoxy-D-glucose acetyltransferase (TDPADGAT), EC 2.3.1.210
   Acetyl-CoA + dTDP-4-amino-4,6-dideoxy-D-galactose -> Coenzyme A + dTDP-4-acetamido-4,6-dideoxy-D-galactose + proton  (cytoplasm)
   Genes: ERR2221118.contigs.RAST.CDS.4082
   MetaNetX MNXR94268

10. DTDP-4-Dehydrorhamnose 3, 5-Epimerase (TDPDRE), EC 5.1.3.13
   dTDP-4-dehydro-6-deoxy-alpha-D-glucose(2-) -> dTDP-4-dehydro-6-deoxy-L-mannose(2-)  (cytoplasm)
   MetaNetX MNXR74752

11. myristoyl-lipoteichoic acid synthesis (n=24), linked, N-acetylglucosamine substituted (TECA5S140), EC 2.7.8.-
   Myristoyllipoteichoic acid (n=24), linked, unsubstituted + 24 UDP-N-acetyl-alpha-D-glucosamine(2-) <-> 24 proton + Myristoyllipoteichoic acid (n=24), linked, N-acetyl-D-glucosamine + 24 UDP  (cytoplasm)
   Genes: ERR2221118.contigs.RAST.CDS.4088 or ERR2221118.contigs.RAST.CDS.896
   MetaNetX MNXR67455

12. palmitoyl-lipoteichoic acid synthesis (n=24), linked, N-acetylglucosamine substituted (TECA5S160), EC 2.7.8.-
   Palmitoyllipoteichoic acid (n=24), linked, unsubstituted + 24 UDP-N-acetyl-alpha-D-glucosamine(2-) <-> 24 proton + Palmitoyllipoteichoic acid (n=24), linked, N-acetyl-D-glucosamine + 24 UDP  (cytoplasm)
   Genes: ERR2221118.contigs.RAST.CDS.4088 or ERR2221118.contigs.RAST.CDS.896
   MetaNetX MNXR67454

13. stearoyl-lipoteichoic acid synthesis (n=24), linked, N-acetylglucosamine substituted (TECA5S180), EC 2.7.8.-
   Stearoyllipoteichoic acid (n=24), linked, unsubstituted + 24 UDP-N-acetyl-alpha-D-glucosamine(2-) <-> 24 proton + Stearoyllipoteichoic acid (n=24), linked, N-acetyl-D-glucosamine + 24 UDP  (cytoplasm)
   Genes: ERR2221118.contigs.RAST.CDS.896 or ERR2221118.contigs.RAST.CDS.4088
   MetaNetX MNXR67456

14. anteisopentadecanoyl-lipoteichoic acid synthesis (n=24), linked, N-acetylglucosamine substituted (TECA5SAI15), EC 2.7.8.-
   Anteisopentadecanoyllipoteichoic acid (n=24), linked, unsubstituted + 24 UDP-N-acetyl-alpha-D-glucosamine(2-) <-> Anteisopentadecanoyllipoteichoic acid (n=24), linked, N-acetyl-D-glucosamine + 24 proton + 24 UDP  (cytoplasm)
   Genes: ERR2221118.contigs.RAST.CDS.896 or ERR2221118.contigs.RAST.CDS.4088
   MetaNetX MNXR67461

15. anteisoheptadecanoyl-lipoteichoic acid synthesis (n=24), linked, N-acetylglucosamine substituted (TECA5SAI17), EC 2.7.8.-
   Anteisoheptadecanoyllipoteichoic acid (n=24), linked, unsubstituted + 24 UDP-N-acetyl-alpha-D-glucosamine(2-) <-> Anteisoheptadecanoyllipoteichoic acid (n=24), linked, N-acetyl-D-glucosamine + 24 proton + 24 UDP  (cytoplasm)
   Genes: ERR2221118.contigs.RAST.CDS.4088 or ERR2221118.contigs.RAST.CDS.896
   MetaNetX MNXR67458

16. isotetradecanoyl-lipoteichoic acid synthesis (n=24), linked, N-acetylglucosamine substituted (TECA5SI14), EC 2.7.8.-
   Isotetradecanoyllipoteichoic acid (n=24), linked, unsubstituted + 24 UDP-N-acetyl-alpha-D-glucosamine(2-) <-> 24 proton + Isotetradecanoyllipoteichoic acid (n=24), linked, N-acetyl-D-glucosamine + 24 UDP  (cytoplasm)
   Genes: ERR2221118.contigs.RAST.CDS.4088 or ERR2221118.contigs.RAST.CDS.896
   MetaNetX MNXR67459

17. isopentadecanoyl-lipoteichoic acid synthesis (n=24), linked, N-acetylglucosamine substituted (TECA5SI15), EC 2.7.8.-
   Isopentadecanoyllipoteichoic acid (n=24), linked, unsubstituted + 24 UDP-N-acetyl-alpha-D-glucosamine(2-) <-> 24 proton + Isopentadecanoyllipoteichoic acid (n=24), linked, N-acetyl-D-glucosamine + 24 UDP  (cytoplasm)
   Genes: ERR2221118.contigs.RAST.CDS.4088 or ERR2221118.contigs.RAST.CDS.896
   MetaNetX MNXR67460

18. isohexadecanoyl-lipoteichoic acid synthesis (n=24), linked, N-acetylglucosamine substituted (TECA5SI16), EC 2.7.8.-
   Isohexadecanoyllipoteichoic acid (n=24), linked, unsubstituted + 24 UDP-N-acetyl-alpha-D-glucosamine(2-) <-> 24 proton + Isohexadecanoyllipoteichoic acid (n=24), linked, N-acetyl-D-glucosamine + 24 UDP  (cytoplasm)
   Genes: ERR2221118.contigs.RAST.CDS.4088 or ERR2221118.contigs.RAST.CDS.896
   MetaNetX MNXR67462

19. isoheptadecanoyl-lipoteichoic acid synthesis (n=24), linked, N-acetylglucosamine substituted (TECA5SI17), EC 2.7.8.-
   Isoheptadecanoyllipoteichoic acid (n=24), linked, unsubstituted + 24 UDP-N-acetyl-alpha-D-glucosamine(2-) <-> 24 proton + Isoheptadecanoyllipoteichoic acid (n=24), linked, N-acetyl-D-glucosamine + 24 UDP  (cytoplasm)
   Genes: ERR2221118.contigs.RAST.CDS.896 or ERR2221118.contigs.RAST.CDS.4088
   MetaNetX MNXR67457

20. Teichoic acid D-alanine substituted export (TECAAE)
   Peptidoglycan polymer (n-1 subunits) + Prenol-45n teichoic acid-alanine substituted <-> glycerol teichoic acid (n=45), linked, D-ala substituted + Undecaprenyl phosphate  (cytoplasm)
   Genes: ERR2221118.contigs.RAST.CDS.953 and unknown gene
   MetaNetX MNXR28654

21. UDP-N-acetylglucosamine:undecaprenylphosphate N-acetylglucosamine -1-phosphate transferase (ACGAMT), EC 2.7.8.33
   UDP-N-acetyl-alpha-D-glucosamine(2-) + Undecaprenyl phosphate -> UMP + Undecaprenyl diphospho N-acetyl-glucosamine  (cytoplasm)
   Genes: ERR2221118.contigs.RAST.CDS.4088 or ERR2221118.contigs.RAST.CDS.896
   MetaNetX MNXR81467

22. phospho-N-acetylmuramoyl-pentapeptide-transferase (gamma-glutamate) (PAPPT2), EC 2.7.8.13
   UDP-N-acetylmuramoyl-L-alanyl-gamma-D-glutamyl-L-lysyl-D-alanyl-D-alanine + Undecaprenyl phosphate -> Undecaprenyl-diphospho-N-acetylmuramoyl-L-alanyl-gamma-D-glutamyl-L-lysyl-D-alanyl-D-alanine + UMP  (cytoplasm)
   Genes: ERR2221118.contigs.RAST.CDS.5413
   MetaNetX MNXR55822

23. UDP-N-acetylglucosamine-N-acetylmuramyl-(pentapeptide)pyrophosphoryl-undecaprenol N-acetylglucosamine transferase (UAGPT2), EC 2.4.1.227
   Undecaprenyl-diphospho-N-acetylmuramoyl-L-alanyl-gamma-D-glutamyl-L-lysyl-D-alanyl-D-alanine + UDP-N-acetyl-alpha-D-glucosamine(2-) -> proton + Undecaprenyl-diphospho-N-acetylmuramoyl-(N-acetylglucosamine)-L-alanyl-gamma-D-glutamyl-L-lysyl-D-alanyl-D-alanine + UDP  (cytoplasm)
   Genes: ERR2221118.contigs.RAST.CDS.5416
   MetaNetX MNXR55984

24. glutamine synthetase (uaaGgla) (GLNSP2), EC 6.3.1.2
   ATP + Ammonium + Undecaprenyl-diphospho-N-acetylmuramoyl-(N-acetylglucosamine)-L-alanyl-gamma-D-glutamyl-L-lysyl-D-alanyl-D-alanine -> ADP + proton + hydrogenphosphate + Undecaprenyl-diphospho-N-acetylmuramoyl-(N-acetylglucosamine)-L-alanyl-D-isoglutaminyl-L-lysyl-D-alanyl-D-alanine  (cytoplasm)
   Genes: ERR2221118.contigs.RAST.CDS.1493
   MetaNetX MNXR83020

25. phospho-N-acetylmuramoyl-pentapeptide-transferase (meso-2,6-diaminopimelate) (PAPPT3), EC 2.7.8.13
   Undecaprenyl phosphate + UDP-N-acetylmuramoyl-L-alanyl-D-glutamyl-meso-2,6-diaminopimeloyl-D-alanyl-D-alanine -> Undecaprenyl-diphospho-N-acetylmuramoyl-L-alanyl-D-glutamyl-meso-2,6-diaminopimeloyl-D-alanyl-D-alanine + UMP  (cytoplasm)
   Genes: ERR2221118.contigs.RAST.CDS.5413
   MetaNetX MNXR4101

26. UDP-N-acetylglucosamine-N-acetylmuramyl-(pentapeptide)pyrophosphoryl-undecaprenol N-acetylglucosamine transferase (UAGPT3), EC 2.4.1.227
   UDP-N-acetyl-alpha-D-glucosamine(2-) + Undecaprenyl-diphospho-N-acetylmuramoyl-L-alanyl-D-glutamyl-meso-2,6-diaminopimeloyl-D-alanyl-D-alanine -> proton + Undecaprenyl-diphospho-N-acetylmuramoyl-(N-acetylglucosamine)-L-ala-D-glu-meso-2,6-diaminopimeloyl-D-ala-D-ala + UDP  (cytoplasm)
   Genes: ERR2221118.contigs.RAST.CDS.5416
   MetaNetX MNXR55985

27. glutamine synthetase (uaagmda) (GLNSP3), EC 6.3.1.2
   ATP + Ammonium + Undecaprenyl-diphospho-N-acetylmuramoyl-(N-acetylglucosamine)-L-ala-D-glu-meso-2,6-diaminopimeloyl-D-ala-D-ala -> ADP + proton + hydrogenphosphate + Undecaprenyl-diphospho-N-acetylmuramoyl-(N-acetylglucosamine)-L-alanyl-D-glutaminyl-meso-2,6-diaminopimeloyl-D-alanyl-D-alanine  (cytoplasm)
   Genes: ERR2221118.contigs.RAST.CDS.1493
   MetaNetX MNXR83021

28. Peptidoglycan subunit synthesis (PEPGLY)
   Peptidoglycan polymer (n-1 subunits) + proton + Undecaprenyl-diphospho-N-acetylmuramoyl-(N-acetylglucosamine)-L-ala-D-glu-meso-2,6-diaminopimeloyl-D-ala-D-ala -> Peptidoglycan polymer (n subunits) + Carbon dioxide + Undecaprenyl diphosphate  (cytoplasm)
   Genes: ERR2221118.contigs.RAST.CDS.1089 or ERR2221118.contigs.RAST.CDS.5505
   MetaNetX MNXR67415

29. undecaprenyl-diphosphatase (UDCPDP), EC 3.6.1.27
   Water + Undecaprenyl diphosphate -> proton + hydrogenphosphate + Undecaprenyl phosphate  (cytoplasm)
   Genes: ERR2221118.contigs.RAST.CDS.2258
   MetaNetX MNXR55989

30. Teichoic acid glucose substituted export (TECAGE)
   Peptidoglycan polymer (n-1 subunits) + Prenol-45n teichoic acid-glucose substituted <-> glycerol teichoic acid (n=45), linked, glucose substituted + Undecaprenyl phosphate  (cytoplasm)
   Genes: ERR2221118.contigs.RAST.CDS.953 and unknown gene
   MetaNetX MNXR28653

31. Teichoic acid unsubstituted export (TECAUE)
   Peptidoglycan polymer (n-1 subunits) + Prenol-45n teichoic acid <-> glycerol teichoic acid (n=45), linked, unsubstituted + Undecaprenyl phosphate  (cytoplasm)
   Genes: ERR2221118.contigs.RAST.CDS.953 and unknown gene
   MetaNetX MNXR28652

32. UDP-N-acetylenolpyruvoylglucosamine reductase (UAPGR), EC 1.1.1.158
   proton + Nicotinamide adenine dinucleotide phosphate - reduced + UDP-N-acetyl-3-O-(1-carboxyvinyl)-D-glucosamine -> Nicotinamide adenine dinucleotide phosphate + UDP-N-acetylmuramate  (cytoplasm)
   Genes: ERR2221118.contigs.RAST.CDS.2595
   MetaNetX MNXR55988

33. UDP-N-acetylmuramoyl-L-alanine synthetase (UAMAS), EC 6.3.2.8
   L-alanine + ATP + UDP-N-acetylmuramate -> ADP + proton + hydrogenphosphate + UDP-N-acetylmuramoyl-L-alanine  (cytoplasm)
   Genes: ERR2221118.contigs.RAST.CDS.5417
   MetaNetX MNXR55986

34. UDP-N-acetylmuramoyl-L-alanyl-D-glutamate synthetase (UAMAGS), EC 6.3.2.9
   ATP + D-Glutamate + UDP-N-acetylmuramoyl-L-alanine -> ADP + proton + hydrogenphosphate + UDP-N-acetylmuramoyl-L-alanyl-D-glutamate  (cytoplasm)
   Genes: ERR2221118.contigs.RAST.CDS.5414
   MetaNetX MNXR5205

35. UDP-N-acetylmuramoyl-L-alanyl-D-glutamyl-meso-2,6-diaminopimelate synthetase (UAAGDS), EC 6.3.2.13
   meso-2,6-Diaminoheptanedioate + ATP + UDP-N-acetylmuramoyl-L-alanyl-D-glutamate -> ADP + proton + hydrogenphosphate + UDP-N-acetylmuramoyl-L-alanyl-D-gamma-glutamyl-meso-2,6-diaminopimelate  (cytoplasm)
   Genes: ERR2221118.contigs.RAST.CDS.5411
   MetaNetX MNXR5186

36. UDP-N-acetylmuramoyl-L-alanyl-D-glutamyl-meso-2,6-diaminopimeloyl-D-alanyl-D-alanine synthetase (UGMDDS), EC 6.3.2.15
   D-Alanyl-D-alanine + ATP + UDP-N-acetylmuramoyl-L-alanyl-D-gamma-glutamyl-meso-2,6-diaminopimelate -> ADP + proton + hydrogenphosphate + UDP-N-acetylmuramoyl-L-alanyl-D-glutamyl-meso-2,6-diaminopimeloyl-D-alanyl-D-alanine  (cytoplasm)
   MetaNetX MNXR5251

37. Undecaprenyl diphosphate synthase (UDCPDPS), EC 2.5.1.31
   Farnesyl diphosphate + 8 Isopentenyl diphosphate -> 8 Diphosphate + Undecaprenyl diphosphate  (cytoplasm)
   Genes: ERR2221118.contigs.RAST.CDS.5482
   MetaNetX MNXR55990